Tricarboxylic acid cycle in Colobus angolensis palliatus

Class: Carbohydrate metabolism. Proteins placed by automatic annotation (unreviewed entries).

Sub-pathway: isocitrate from oxaloacetate
Step 1 of 2: citrate synthase (unknown stereospecificity) (EC 2.3.3.16); citrate (Si)-synthase (EC 2.3.3.1). Genes: ENSCANG00000039520.1 (A0A2K5JSI6)
  oxaloacetate + acetyl-CoA + H2O = citrate + CoA + H(+) [RHEA:16845]

Sub-pathway: succinyl-CoA from 2-oxoglutarate (dehydrogenase route)
Step 1 of 1: dihydrolipoyllysine-residue succinyltransferase (EC 2.3.1.61). Genes: ENSCANG00000011054.1 (A0A2K5HFC0)
  N(6)-[(R)-dihydrolipoyl]-L-lysyl-[protein] + succinyl-CoA = N(6)-[(R)-S(8)-succinyldihydrolipoyl]-L-lysyl-[protein] + CoA [RHEA:15213]

Sub-pathway: succinate from succinyl-CoA (ligase route)
Step 1 of 1: succinate--CoA ligase (ADP-forming) (EC 6.2.1.5). Genes: SUCLA2 (A0A2K5JEL3)
  succinate + ATP + CoA = succinyl-CoA + ADP + phosphate [RHEA:17661]
Step 1 of 1: succinate--CoA ligase (ADP-forming) (EC 6.2.1.5); succinate--CoA ligase (GDP-forming) (EC 6.2.1.4). Genes: SUCLG1 (A0A2K5JTZ0)
  succinate + ATP + CoA = succinyl-CoA + ADP + phosphate [RHEA:17661]
  GTP + succinate + CoA = succinyl-CoA + GDP + phosphate [RHEA:22120]
Step 1 of 1: succinate--CoA ligase (GDP-forming) (EC 6.2.1.4). Genes: SUCLG2 (A0A2K5HWB1), ENSCANG00000027725.1 (A0A2K5HWH4), ENSCANG00000041634.1 (A0A2K5K456)
  GTP + succinate + CoA = succinyl-CoA + GDP + phosphate [RHEA:22120]

Sub-pathway: fumarate from succinate (eukaryal route)
Step 1 of 1: succinate dehydrogenase (EC 1.3.5.1). Genes: ENSCANG00000038151.1 (A0A2K5JK25)
  a quinone + succinate = fumarate + a quinol [RHEA:40523]
  (R)-malate + a quinone = enol-oxaloacetate + a quinol [RHEA:79827]
  (S)-malate + a quinone = enol-oxaloacetate + a quinol [RHEA:79831]

Sub-pathway: (S)-malate from fumarate
Step 1 of 1: fumarate hydratase (EC 4.2.1.2). Genes: ENSCANG00000036473.1 (A0A2K5JBA7)
  (S)-malate = fumarate + H2O [RHEA:12460]

Not placed at a step:
Other members. Genes: ENSCANG00000039855.1 (A0A2K5JUA2)
